Organism: Magnolia biondii
Source: MapMan bin assignment (PLAZA 5.0)

Genes assigned to this bin (2):
- MBI18_g36462_MAGBIO
- MBI19_g32705_MAGBIO

MapMan bin: Photosynthesis > photorespiration > glycine decarboxylase complex > dihydrolipoyl dehydrogenase component L-protein
Identifier: 1.3.4.3
Parent bin: Photosynthesis > photorespiration > glycine decarboxylase complex
